Organism: Croceibacterium atlanticum 26DY36, genome GCF_001008165.2 (Alphaproteobacteria); 1 of 46 orthologous groups of one pathway present.

- Csa3, CRISPR-associated protein Csa3, CARF domain (COG3415): WYH_RS03780 (WP_046902776.1, 126 aa)
Not found in this genome: Cas3 (COG1203), Csm5 (COG1332), Cmr4 (COG1336), Csm3 (COG1337), Cas2 (COG1343), Cas10 (COG1353), Cmr1 (COG1367), Csm2 (COG1421), Cas4 (COG1468), Csx1 (COG1517), Cas1 (COG1518), Csm4 (COG1567), Cas6 (COG1583), Cmr6 (COG1604), Cas5 (COG1688), Cmr3 (COG1769), Cas7 (COG1857), Cas3 (COG2254), Cmr5 (COG3337), Cas9 (COG3513), Cas7 (COG3649), Csm6 (COG4006), Cas4 (COG4343), Cas6a (COG5551), Cas10d (COG5930), Cas12a (COG5931), Cas3f (COG5932), Cas5f (COG5933), Cas6e (COG5934), Cas6f (COG5935), Cas7f (COG5936), Cas8a4 (COG5937), Cas8b1 (COG5938), Cas8b2 (COG5939), Cas8b3 (COG5940), Cas8c (COG5941), Cas8e (COG5942), Cas8f (COG5943), Cas8g1 (COG5944), Csb1gr7 (COG5945), Csb5gr5 (COG5946), Csc1gr5 (COG5947), Csc2gr7 (COG5948), Cse2gr11 (COG5949), Csx10gr5 (COG5950)

Pathway or system: CRISPR-Cas system.
